DTDP-L-rhamnose biosynthesis in Mesobacillus subterraneus

Class: Carbohydrate biosynthesis. Proteins placed by automatic annotation (unreviewed entries).

Other members. Genes: UB32_17895 (A0A0D6Z6J4), UB32_02655 (A0A0D6ZE37)
